L-threonine biosynthesis in Actinocatenispora comari

Class: Amino-acid biosynthesis. Proteins placed by automatic annotation (unreviewed entries).

Sub-pathway: L-threonine from L-aspartate
Step 1 of 5: aspartate kinase (EC 2.7.2.4). Genes: lysC (NUM_69340, A0A8J4AJD8)
  L-aspartate + ATP = 4-phospho-L-aspartate + ADP [RHEA:23776]
Step 2 of 5: aspartate-semialdehyde dehydrogenase (EC 1.2.1.11). Genes: asd_2 (NUM_69350, A0A8J4AI27), asd_1 (NUM_12120, A0A8J4EJJ7)
  L-aspartate 4-semialdehyde + phosphate + NADP(+) = 4-phospho-L-aspartate + NADPH + H(+) [RHEA:24284]
Step 3 of 5: homoserine dehydrogenase (EC 1.1.1.3). Genes: thrA (NUM_15800, A0A8J4A7P1)
  L-homoserine + NAD(+) = L-aspartate 4-semialdehyde + NADH + H(+) [RHEA:15757]
  L-homoserine + NADP(+) = L-aspartate 4-semialdehyde + NADPH + H(+) [RHEA:15761]
Step 4 of 5: homoserine kinase (EC 2.7.1.39). Genes: thrB (NUM_15720, A0A8J4EJY7)
  L-homoserine + ATP = O-phospho-L-homoserine + ADP + H(+) [RHEA:13985]
Step 5 of 5: threonine synthase (EC 4.2.3.1). Genes: NUM_15790 (A0A8J4A8T2)
  O-phospho-L-homoserine + H2O = L-threonine + phosphate [RHEA:10840]
